EMBL GEMs Erythrobacter nanhaisediminis CGMCC 1 7715, a genome-scale metabolic model of Erythrobacter nanhaisediminis CGMCC 1 7715: subsystems with one or two reactions
The model file names no subsystems; reactions are grouped by the subsystem or pathway that their identifiers have in BiGG, VMH, KEGG or MetaCyc, so a group may be only a fragment of its pathway.

Benzoate degradation
- CoA + 3-Oxoadipyl-CoA => Acetyl-CoA + Succinyl-CoA in the cytosol. 3-oxoadipyl-CoA thiolase (EC 2.3.1.174), encoded by WP_090476597.1.

Aminosugars metabolism
- N-Acetyl-D-glucosamine 6-phosphate <=> N-Acetyl-D-glucosamine 1-phosphate in the cytosol. Phosphoacetylglucosamine mutase (EC 5.4.2.3), no gene assigned.

Carbohydrate Metabolism
- (S)-2-Acetolactate + H+ => CO2 + R Acetoin in the cytosol. Acetolactate decarboxylase (EC 4.1.1.5), no gene assigned.

Nucleotide Metabolism
- AMP + Inorganic triphosphate <=> ADP + Diphosphate in the cytosol. Adenylate kinase (Inorganic triphosphate) (EC 2.7.4.3), encoded by WP_090478762.1.
- ATP + Ammonium + UTP => ADP + CTP + 2 H+ + Phosphate in the cytosol. CTP synthase  NH3 (EC 6.3.4.2), encoded by WP_090479252.1.

Nucleotides
- DAMP + DATP <=> 2 DADP in the cytosol. Adenylate kinase (d form), encoded by WP_090478762.1.
- ATP + H+ + Sulfate => Adenosine 5'-phosphosulfate + Diphosphate in the cytosol. Sulfate adenylyltransferase (EC 2.7.7.4), encoded by WP_090480908.1 and WP_090480911.1.

Coenzymes and prosthetic groups
- 5-amino-1-(5-phospho-D-ribosyl)imidazole + H2O => 4-Amino-5-hydroxymethyl-2-methylpyrimidine + Glycolaldehyde + 0.5 O2 + Phosphate in the cytosol. 4 amino 5 hydroxymethyl 2 methylpyrimidine synthetase, encoded by WP_090477597.1.

Glycerolipid metabolism
- D-Glyceraldehyde + H+ + NADPH => Glycerol + NADP+ in the cytosol. Alcohol dehydrogenase  glycerol  NADP (EC 1.1.1.72), encoded by WP_090480535.1.
- D-Glyceraldehyde + H2O + NAD+ => (R)-Glycerate + 2 H+ + NADH in the cytosol. D-Glyceraldehyde dehydrogenase (EC 1.2.1.3), encoded by WP_090477840.1.

Redox Metabolism
- Hydrogen peroxide + Methanol => Formaldehyde + 2 H2O in the cytosol. Peroxidase (multiple substrates) (EC 1.11.1.7), encoded by WP_090477519.1.
- Formaldehyde + H2O + NAD+ => Formate + 2 H+ + NADH in the cytosol. Aldehyde dehydrogenase  formaldehyde  NAD (EC 1.2.1.46), encoded by WP_090477645.1 or WP_090477840.1.

Sulfur metabolism
- Adenosine 5'-phosphosulfate + Reduced thioredoxin => AMP + 2 H+ + Sulfite + Oxidized thioredoxin in the cytosol. Adenosine 5'-phosphosulfate reductase; (EC 1.8.4.10), encoded by WP_090481943.1.

Glycine, serine and threonine metabolism
- Betaine aldehyde + H2O + NAD+ => Glycine betaine + 2 H+ + NADH in the cytosol. Betaine-aldehyde dehydrogenase (EC 1.2.1.8), encoded by WP_090477840.1 or WP_090479087.1.

Alternate Carbon and Nitrogen source, Amines and Polyamines Metabolism
- Betaine aldehyde + H2O + NADP+ => Glycine betaine + 2 H+ + NADPH in the cytosol. Betaine-aldehyde dehydrogenase (EC 1.2.1.8), encoded by WP_090477840.1 or WP_090479087.1.

Aromatic Compound degradation
- CoA + 4 H+ + O-Succinylbenzoyl-CoA <=> Succinyl-CoA + Benzoyl-CoA in the cytosol. Benzoylsuccinyl-CoA thiolase, no gene assigned.
- 4 H+ + Succinyl-CoA + Benzoate <=> Succinate + Benzoyl-CoA in the cytosol. Succinyl:benzoate CoA transferase, no gene assigned.

Aromatic Compounds Degradation, Toluene Pathway
- O2 + Catechol => 2-Hydroxymuconate semialdehyde in the cytosol. Catechol 2 3 dioxygenase (EC 1.13.11.2), encoded by WP_090479223.1.
- H2O + 2-Hydroxymuconate semialdehyde => Formate + 2 H+ + 2-Oxopent-4-enoate in the cytosol. 2 hydroxymuconic semi aldehyde (EC 3.7.1.9), encoded by WP_090482159.1.

Other Amino Acid Metabolism
- Choline + NAD+ => Betaine aldehyde + H+ + NADH in the cytosol. Choline dehydrogenase (EC 1.1.1.1), encoded by WP_090477285.1.
- L-Alanine + Reduced glutathione => Cys-Gly + 5 L Glutamyl L alanine in the cytosol. G glutamyltransferase (EC 2.3.2.2), encoded by WP_090477004.1 and WP_090480999.1.

Pyrimidine metabolism
- CTP + H+ + H2O => Ammonium + UTP in the cytosol. DCTP deaminase (EC 3.5.4.13), encoded by WP_090476695.1.
- ITP + Uridine => H+ + IDP + UMP in the cytosol. Uridine kinase (ITP:Uridine) (EC 2.7.1.48), no gene assigned.

Purine metabolism
- ATP + Deoxyguanosine => ADP + DGMP + H+ in the cytosol. Deoxyguanosine kinase (EC 2.7.1.113, 2.7.1.145, 2.7.1.74), no gene assigned.

Folate biosynthesis
- Dihydroneopterin => Glycolaldehyde + 2 Amino 4 hydroxy 6 hydroxymethyl 7 8 dihydropteridine in the cytosol. Dihydroneopterin aldolase, no gene assigned.
- 4-Aminobenzoate + 2 Amino 4 hydroxy 6 hydroxymethyl 7 8 dihydropteridine => Dihydropteroate + H2O in the cytosol. Dihydropteroate synthase, encoded by WP_090482129.1.

Riboflavin metabolism
- GTP + 3 H2O => Formate + 2 H+ + Diphosphate + 2 5 Diamino 6 hydroxy 4 5 phosphoribosylamino pyrimidine in the cytosol. GTP cyclohydrolase II, encoded by WP_090478297.1 or WP_090482990.1.
- H+ + H2O + 2 5 Diamino 6 hydroxy 4 5 phosphoribosylamino pyrimidine => 5-Amino-6-(5'-phosphoribosylamino)uracil + Ammonium in the cytosol. Diaminohydroxyphosphoribosylaminopyrimidine deaminase, encoded by WP_090480404.1.

Fatty Acid Metabolism
- 3 H+ + Malonyl-CoA + 2 NADPH + Octadecanoate (n-C18:0) => CO2 + CoA + H2O + 2 NADP+ + Arachidic acid in the cytosol. FAS200, no gene assigned.

Respiratory chain
- NADP+ + Reduced ferredoxin <=> H+ + NADPH + Oxidized ferredoxin in the cytosol. FRDO (EC 1.18.1.2), encoded by WP_090479517.1 and WP_090479520.1.

Glyoxylate and dicarboxylate metabolism
- Glyoxylate + H2O + NAD+ => 2 H+ + NADH + Oxalate in the cytosol. Glyoxylate oxidase, encoded by WP_090477840.1.

Glutathione metabolism
- 2 Reduced glutathione + Hydrogen peroxide => Oxidized glutathione + 2 H2O in the cytosol. Glutathione peridoxase (EC 1.11.1.9), encoded by WP_090479487.1.
- ATP + 2 H2O + 5-Oxoproline => ADP + L-Glutamate + H+ + Phosphate in the cytosol. 5-Oxoproline amidohydrolase (ATP-hydrolysing) (ir) (EC 3.5.2.9), no gene assigned.

Laminarine Metabolism
- 14 H2O + Laminarin (n=30 repeat units, beta -1,3 glc) => 15 Laminaribiose in the extracellular space. Laminarinase (extracellular), encoded by WP_090477744.1.

Starch and sucrose metabolism
- H2O + Maltose => 2 D-Glucose in the cytosol. Alpha glucosidase (EC 3.2.1.20), encoded by WP_090480888.1.

Fructose and mannose metabolism
- GTP + H+ + D-Mannose 1-phosphate => GDP-D-mannose + Diphosphate in the cytosol. Mannose 1 phosphate guanylyltransferase (EC 2.7.7.13), encoded by WP_090478862.1.
- NAD+ + D-Sorbitol => D-Fructose + H+ + NADH in the cytosol. D sorbitol dehydrogenase  D fructose producing (EC 1.1.1.15), no gene assigned.

Polyprenyl Metabolism
- 2-C-methyl-D-erythritol 2,4-cyclodiphosphate + H+ => 1-hydroxy-2-methyl-2-(E)-butenyl 4-diphosphate + H2O in the cytosol. 2C-methyl-D-erythritol 2,4 cyclodiphosphate dehydratase, encoded by WP_090477552.1.

Inositol phosphate metabolism
- D-Glucose 6-phosphate => 1D-myo-Inositol 1-phosphate in the cytosol. Myo Inositol 1 phosphate synthase (EC 5.5.1.4), no gene assigned.

1 2 Propanediol Catabolism
- CoA + NAD+ + Propanal <=> H+ + NADH + Propanoyl-CoA in the cytosol. Methylmalonate-semialdehyde dehydrogenase (propanol) (EC 1.2.1.87), encoded by WP_090477879.1.

Inositol Metabolism
- CoA + Malonate semialdehyde + NAD+ => Acetyl-CoA + CO2 + NADH in the cytosol. Methylmalonate-semialdehyde dehydrogenase (malonic semialdehyde) (EC 1.2.1.27), encoded by WP_090477879.1.

Propanoate metabolism
- CoA + NAD+ + (S)-Methylmalonate semialdehyde => CO2 + NADH + Propanoyl-CoA in the cytosol. (S)-Methylmalonate semialdehyde:NAD+ oxidoreductase (CoA-propanoylating) (EC 1.2.1.27), no gene assigned.
- ATP + Bicarbonate + Propanoyl-CoA => ADP + H+ + (S)-Methylmalonyl-CoA + Phosphate in the cytosol. Propionyl-CoA carboxylase (EC 6.4.1.3), encoded by WP_090478946.1.

NAD Metabolism
- ATP + Deamino-NAD+ + L-Glutamine + H2O => AMP + L-Glutamate + H+ + NAD+ + Diphosphate in the cytosol. Nicotinate-mononucleotide adenylyltransferase (EC 6.3.5.1), encoded by WP_090480195.1.

Other
- H+ + Ammonia <=> Ammonium in the cytosol. Ammomnium proton dissociation, spontaneous (no gene).

Biomass and maintenance functions
- ATP + H2O => ADP + H+ + Phosphate in the cytosol. Nucleoside-triphosphatase (ATP) (EC 3.6.4.9), encoded by WP_090477409.1 or WP_090483058.1.
- ATP + H2O => ADP + H+ + Phosphate in the cytosol. ATP maintenance requirement (EC 3.6.1.15, 3.6.1.3, 3.6.1.5), spontaneous (no gene).

Respiration
- ATP + Diphosphate => ADP + Inorganic triphosphate in the cytosol. Polyphosphate kinase, encoded by WP_090478290.1 or WP_090482845.1.
- ATP + Phosphate => ADP + Diphosphate in the cytosol. Polyphosphate kinase, encoded by WP_090478290.1.

Secondary transporters
- H+ [extracellular space] + D-Sorbitol [extracellular space] => H+ [cytosol] + D-Sorbitol [cytosol]. D sorbitol transport in via proton symport, encoded by WP_090480343.1.

Glycogen and sucrose metabolism
- D-Fructose 6-phosphate + UDPglucose => H+ + Sucrose 6-phosphate + UDP in the cytosol. Sucrose phosphate synthase (EC 2.4.1.14), encoded by WP_090481722.1.

Alanine, aspartate and glutamate metabolism
- Pyruvate + L-Serine <=> L-Alanine + Hydroxypyruvate in the cytosol. Serine-pyruvate aminotransferase (EC 2.6.1.51), no gene assigned.

Oxidoreduction of electron transfer metabolites
- H+ + NADPH + Succinyl-CoA <=> CoA + NADP+ + Succinic semialdehyde in the cytosol. Succinyl-coA reductase (NADPH) (EC 1.2.1.76), encoded by WP_090479087.1.

Cofactor and Prosthetic Group Metabolism
- Hydrogen peroxide + Reduced thioredoxin => 2 H2O + Oxidized thioredoxin in the cytosol. Hydrogen peroxide reductase (thioredoxin) (EC 1.11.1.16), encoded by WP_090476847.1 and WP_090478853.1.

Thiamine metabolism
- H2O + Thiamin => 4-Amino-5-hydroxymethyl-2-methylpyrimidine + 4-Methyl-5-(2-hydroxyethyl)-thiazole + H+ in the cytosol. Thiaminase (EC 3.5.99.2), no gene assigned.